UMP biosynthesis via salvage pathway in Mycolicibacterium phlei DSM 43239 = CCUG 21000

Class: Pyrimidine metabolism. Proteins placed by automatic annotation (unreviewed entries).

Sub-pathway: UMP from uracil
Step 1 of 1: uracil phosphoribosyltransferase (EC 2.4.2.9). Genes: upp (MPHL21000_11155, A0A5N5V6F5)
  UMP + diphosphate = 5-phospho-alpha-D-ribose 1-diphosphate + uracil [RHEA:13017]
